Protein biosynthesis > translation initiation > Pre-Initiation Complex (PIC) module > eIF3 mRNA-to-PIC binding complex > component eIF3f
Phyllostachys edulis, MapMan bin assignment (PLAZA 5.0)

Identifier: 17.4.1.3.6
Parent bin: Protein biosynthesis > translation initiation > Pre-Initiation Complex (PIC) module > eIF3 mRNA-to-PIC binding complex

Genes assigned to this bin (2):
- PH02Gene25744
- PH02Gene07428
